RNA Polymerase II Transcription Pre-Initiation And Promoter Opening

Organism: Danio rerio
Source: Reactome R-DRE-73779; GO: transcription initiation at RNA polymerase II promoter (GO:0006367)

Inferred computationally, by protein orthology, from the curated human pathway; names of forms and residue numbers follow that pathway's proteins.

PMID: 8946909

Parent pathway: RNA Polymerase II Transcription

Steps in order:

Step 1. Recognition and Binding of Core Promoter Elements by TFIID
Equation: DNA containing RNA Polymerase II promoter + TFIID → pol II promoter:TFIID complex
Location: nucleoplasm
Where:
  TFIID = complex of TAF15, TAF5, TAF6, TAF3, TAF13, taf9, TAF11, Ghost homologue of TAF1,TAF1L, TAF9, TAF7, TAF4, TAF10, TAF4B, TAF8, TAF12, TAF2, TBP
  pol II promoter:TFIID complex = complex of DNA containing RNA Polymerase II promoter, TFIID
PMID: 8946909, 8330735
Next: step 2

Step 2. Binding of TFIIA and TFIIB to the pol II promoter:TFIID complex
Equation: pol II promoter:TFIID complex + TFIIA + GTF2B → pol II promoter:TFIID:TFIIA:TFIIB complex
Location: nucleoplasm
Where:
  TFIIA = complex of GTF2A2, GTF2A1(1-274), GTF2A1(275-376)
  pol II promoter:TFIID:TFIIA:TFIIB complex = complex of pol II promoter:TFIID complex, TFIIA, GTF2B
PMID: 8946909
Next: step 3

Step 3. Recruitment of RNA Polymerase II Holoenzyme by TFIIF to the pol II promoter:TFIID:TFIIA:TFIIB complex
Equation: pol II promoter:TFIID:TFIIA:TFIIB complex + RNA Polymerase II (unphosphorylated):TFIIF complex → pol II promoter:TFIID:TFIIA:TFIIB:Pol II:TFIIF complex
Location: nucleoplasm
Where:
  RNA Polymerase II (unphosphorylated):TFIIF complex = complex of RNA Polymerase II holoenzyme complex (unphosphorylated), TFIIF
  RNA Polymerase II holoenzyme complex (unphosphorylated) = complex of POLR2F, POLR2J, POLR2I, POLR2C, POLR2A, polr2eb, POLR2B, POLR2G, Ghost homologue of POLR2D, POLR2L, POLR2K, POLR2H
  TFIIF = complex of gtf2f2a, GTF2F1
  pol II promoter:TFIID:TFIIA:TFIIB:Pol II:TFIIF complex = complex of pol II promoter:TFIID:TFIIA:TFIIB complex, RNA Polymerase II (unphosphorylated):TFIIF complex
PMID: 8946909
Next: step 4

Step 4. Binding of TFIIE to the growing preinitiation complex
Equation: pol II promoter:TFIID:TFIIA:TFIIB:Pol II:TFIIF complex + TFIIE → pol II promoter:TFIID:TFIIA:TFIIB:Pol II:TFIIF:TFIIE complex
Location: nucleoplasm
Where:
  TFIIE = complex of GTF2E2, GTF2E1
  pol II promoter:TFIID:TFIIA:TFIIB:Pol II:TFIIF:TFIIE complex = complex of pol II promoter:TFIID:TFIIA:TFIIB:Pol II:TFIIF complex, TFIIE
PMID: 8946909
Next: step 5

Step 5. Formation of the closed pre-initiation complex
Equation: TFIIH + pol II promoter:TFIID:TFIIA:TFIIB:Pol II:TFIIF:TFIIE complex → pol II closed pre-initiation complex
Location: nucleoplasm
Where:
  TFIIH = complex of GTF2H5, GTF2H3, GTF2H1, ERCC3, GTF2H2, CAK, ERCC2, GTF2H4
  CAK = complex of Ghost homologue of CCNH, CDK7, MNAT1
  pol II closed pre-initiation complex = complex of TFIIH, pol II promoter:TFIID:TFIIA:TFIIB:Pol II:TFIIF complex, TFIIE
PMID: 8946909
Leads on, in another pathway, to: RNA Polymerase II Promoter Opening: First Transition (in RNA Polymerase II Transcription Initiation And Promoter Clearance)

Genes (42): A0A8M3BEN4, E7FBZ0, E7FFQ2, cdk7, ercc2, ercc3, gtf2a1, gtf2a2, gtf2b, gtf2e1, gtf2e2, gtf2f1, gtf2f2a, gtf2h1, gtf2h2, gtf2h3, gtf2h4, gtf2h5, polr2a, polr2b, polr2c, polr2eb, polr2f, polr2g, polr2h, polr2i, polr2j, polr2k, polr2l, taf10, taf11, taf12, taf13, taf15, taf2, taf3, taf5, taf6, taf7, taf8, taf9, tbp